Organism: Thalassotalea algicola. Proteins placed by automatic annotation (unreviewed entries).

Member: 3-hydroxyisobutyrate dehydrogenase (EC 1.1.1.31). Genes: mmsB (HII17_17955, A0A7Y0LFR9)
  3-hydroxy-2-methylpropanoate + NAD(+) = 2-methyl-3-oxopropanoate + NADH + H(+) [RHEA:17681]

Pathway: L-valine degradation (amino-acid degradation) in Thalassotalea algicola.
